Organism: Ananas comosus
Source: PineappleCyc enzyme list, placed on PMN pathways by enzyme name (computationally predicted pathway/genome database)

Reaction steps:
1. a [biotin carboxyl-carrier protein]-L-lysine + biotin + ATP => diphosphate + AMP + a [biotin carboxyl-carrier protein]-N6-biotinyl-L-lysine + H+ (EC 6.3.4.15)
   enzyme: biotin-[acetyl-CoA-carboxylase] ligase, encoded by Aco008399
2. 2 [biotin carboxyl-carrier protein]-N6-biotinyl-L-lysine => a [biotin carboxyl-carrier-protein dimer]-N6-biotinyl-L-lysine (spontaneous)
3. a [biotin carboxyl-carrier-protein dimer]-N6-biotinyl-L-lysine + hydrogen carbonate + ATP => phosphate + a [carboxyl-carrier protein dimer]-N6-carboxybiotinyl-L-lysine + ADP + H+ (EC 6.3.4.14)
   enzyme: biotin carboxylase, encoded by Aco009580, Aco012236
   follows step 4
4. acetyl-CoA + a [carboxyl-carrier protein dimer]-N6-carboxybiotinyl-L-lysine => malonyl-CoA + a [biotin carboxyl-carrier-protein dimer]-N6-biotinyl-L-lysine (EC 2.1.3.15)
   no enzyme is linked to this step in the database

Genes (3): Aco008399, Aco009580, Aco012236

Pathway name: biotin-carboxyl carrier protein assembly

Identifier: PWY0-1264
Synonyms: BCCP assembly; [biotin-carboxyl carrier protein]
Pathway class: Generation of Precursor Metabolites and Energy
Linked pathways: acetyl-CoA -> pyruvate decarboxylation to acetyl CoA; malonyl-CoA -> fatty acid biosynthesis initiation I
Evidence in the reference record: experimental

Summary (from the reference record of this pathway):
General Background Biotin-dependent carboxylases constitute a group of enzymes with many common features in structure and mechanism. These enzymes have been identified in prokaryotic and eukaryotic organisms. Some members of this family include acetyl-CoA carboxylase, propionyl-CoA carboxylase, pyruvate decarboxylase and the Propionibacterium freudenreichii transcarboxylase [PMID 8366018]. These enzymes are involved in various metabolic reactions such as lipogenesis, gluconeogenesis, and amino acid metabolism. Another group of bioin-dependent enzymes are the decarboxylases mediating sodium transport [PMID 2896195] (for an example, see biotin-dependent malonate decarboxylase from Malonomonas rubra). The different biotin-dependent enzymes have different architectures in different organisms. For example, eukaryotic acetyl-CoA carboxylases contain three functional modules in one large polypeptide (biotin carboxylase/biotin-carboxyl-carrier protein/carboxyltransferase), eukaryotic propionyl-CoA-carboxylases and bifunctional acetyl/propionyl-CoA carboxylases of Mycobacteria are composed of a coupled biotin carboxylase/biotin-carboxyl-carrier protein polypeptide and separate carboxyltransferase proteins, while all the subunits of Escherichia coli acetyl-CoA carboxylase exist as single proteins [PMID 8102604, 7909542, 8772169]. About This Pathway The enzyme acetyl-CoA carboxylase is one of the key enzymes in the biosynthesis of fatty acids (see superpathway of fatty acid biosynthesis initiation (E. coli)). The Escherichia coli K-12 enzyme complex is composed of two catalytic units and one carrier protein, encoded by four different genes. The catalytic units are biotin carboxylase (BC), a homodimer encoded by the accC gene, and acetyl-CoA carboxylase (ACCT), an α2β2 tetramer, encoded by the accA and accD genes. The carrier protein is the biotin carboxyl carrier protein (BCCP), a homodimer encoded by the accB gene. The BCCP monomer is biotinylated by the enzyme biotin-[acetyl-CoA-carboxylase] ligase. Following dimerization of the biotinylated monomers, biotin carboxylase (BC) catalyzes the addition of CO2 to the carrier protein dimer, forming a carboxylated-biotinylated [BCCP dimer] (carboxy-BCCP). a carboxylated-biotinylated [BCCP dimer] in turn is the substrate for ACCT, which transfers the carboxy group to acetyl-CoA, resulting in the formation of malonyl-CoA and the regeneration of biotin carboxyl carrier protein (dimer). Both biotinylation and carboxylation of the carrier protein require ATP, while the last step, transfer of the carboxy group to acetyl-CoA, does not [PMID 15749055]. The pathway has been summarized by the EC reaction 6.4.1.2, as follows: ATP + acetyl-CoA + hydrogencarbonate → malonyl-CoA + ADP + phosphate + H+
